L-proline biosynthesis in Butyricicoccus porcorum

Class: Amino-acid biosynthesis. Proteins placed by automatic annotation (unreviewed entries).

Sub-pathway: L-glutamate 5-semialdehyde from L-glutamate
Step 1 of 2: glutamate 5-kinase (EC 2.7.2.11). Genes: proB (CBW42_00425, A0A252F800)
  L-glutamate + ATP = L-glutamyl 5-phosphate + ADP [RHEA:14877]
Step 2 of 2: glutamate-5-semialdehyde dehydrogenase (EC 1.2.1.41). Genes: proA (CBW42_00430, A0A252F7I4)
  L-glutamate 5-semialdehyde + phosphate + NADP(+) = L-glutamyl 5-phosphate + NADPH + H(+) [RHEA:19541]

Sub-pathway: L-proline from L-glutamate 5-semialdehyde
Step 1 of 1: pyrroline-5-carboxylate reductase (EC 1.5.1.2). Genes: proC (CBW42_01400, A0A252F652)
  L-proline + NADP(+) = (S)-1-pyrroline-5-carboxylate + NADPH + 2 H(+) [RHEA:14109]
  L-proline + NAD(+) = (S)-1-pyrroline-5-carboxylate + NADH + 2 H(+) [RHEA:14105]
